Pathway: Valine, leucine and isoleucine biosynthesis - Thermocrinis albus
KEGG pathway tal00290
Organism: Thermocrinis albus (Prokaryotes > Bacteria > Aquificota > Thermocrinis)
The steps and any description are KEGG's general ones. This genome's genes are matched to them by orthology.
Class: Metabolism > Amino acid metabolism

## Valine/isoleucine biosynthesis, pyruvate => valine / 2-oxobutanoate => isoleucine (module M00019, complete in this genome)
1. Pyruvate => (S)-2-Acetolactate. (S)-2-Acetolactate + CO2 <=> 2 Pyruvate (R00226, EC 2.2.1.6). Catalysed by acetolactate synthase I/II/III large subunit: Thal_1586; acetolactate synthase I/III small subunit: Thal_0953.
2. (S)-2-Acetolactate <=> 3-Hydroxy-3-methyl-2-oxobutanoic acid (R05071, EC 1.1.1.86). Catalysed by ketol-acid reductoisomerase: Thal_0897.
3. 3-Hydroxy-3-methyl-2-oxobutanoic acid <=> (R)-2,3-Dihydroxy-3-methylbutanoate. (R)-2,3-Dihydroxy-3-methylbutanoate + NADP+ <=> 3-Hydroxy-3-methyl-2-oxobutanoic acid + NADPH + H+ (R04440, EC 1.1.1.86). Catalysed by ketol-acid reductoisomerase: Thal_0897.
  Alternative to steps 2-3: (S)-2-Acetolactate => (R)-2,3-Dihydroxy-3-methylbutanoate. (R)-2,3-Dihydroxy-3-methylbutanoate + NADP+ <=> (S)-2-Acetolactate + NADPH + H+ (R04439, EC 1.1.1.86). Catalysed by ketol-acid reductoisomerase: Thal_0897.
4. (R)-2,3-Dihydroxy-3-methylbutanoate => 3-Methyl-2-oxobutanoic acid. (R)-2,3-Dihydroxy-3-methylbutanoate <=> 3-Methyl-2-oxobutanoic acid + H2O (R04441, EC 4.2.1.9). Catalysed by dihydroxy-acid dehydratase: Thal_1387.
5. 3-Methyl-2-oxobutanoic acid => L-Valine. L-Valine + 2-Oxoglutarate <=> 3-Methyl-2-oxobutanoic acid + L-Glutamate (R01214, EC 2.6.1.42). Catalysed by branched-chain amino acid aminotransferase: Thal_0472.
6. New starting compound: 2-Oxobutanoate => (S)-2-Aceto-2-hydroxybutanoate. Pyruvate + 2-Oxobutanoate <=> (S)-2-Aceto-2-hydroxybutanoate + CO2 (R08648, EC 2.2.1.6). Catalysed by acetolactate synthase I/II/III large subunit: Thal_1586; acetolactate synthase I/III small subunit: Thal_0953.
7. (S)-2-Aceto-2-hydroxybutanoate <=> (R)-3-Hydroxy-3-methyl-2-oxopentanoate (R05069, EC 1.1.1.86). Catalysed by ketol-acid reductoisomerase: Thal_0897.
8. (R)-3-Hydroxy-3-methyl-2-oxopentanoate <=> (R)-2,3-Dihydroxy-3-methylpentanoate. (R)-2,3-Dihydroxy-3-methylpentanoate + NADP+ <=> (R)-3-Hydroxy-3-methyl-2-oxopentanoate + NADPH + H+ (R05068, EC 1.1.1.86). Catalysed by ketol-acid reductoisomerase: Thal_0897.
9. (R)-2,3-Dihydroxy-3-methylpentanoate => (S)-3-Methyl-2-oxopentanoic acid. (R)-2,3-Dihydroxy-3-methylpentanoate <=> (S)-3-Methyl-2-oxopentanoic acid + H2O (R05070, EC 4.2.1.9). Catalysed by dihydroxy-acid dehydratase: Thal_1387.
10. (S)-3-Methyl-2-oxopentanoic acid => L-Isoleucine. L-Isoleucine + 2-Oxoglutarate <=> (S)-3-Methyl-2-oxopentanoic acid + L-Glutamate (R02199, EC 2.6.1.42). Catalysed by branched-chain amino acid aminotransferase: Thal_0472.

## Leucine biosynthesis, 2-oxoisovalerate => 2-oxoisocaproate (module M00432, complete in this genome)
1. 3-Methyl-2-oxobutanoic acid + Acetyl-CoA => alpha-Isopropylmalate. alpha-Isopropylmalate + CoA <=> Acetyl-CoA + 3-Methyl-2-oxobutanoic acid + H2O (R01213, EC 2.3.3.13). Catalysed by 2-isopropylmalate synthase: Thal_0990, Thal_1025.
2. alpha-Isopropylmalate <=> (2R,3S)-3-Isopropylmalate. alpha-Isopropylmalate <=> 2-Isopropylmaleate + H2O (R03968, EC 4.2.1.33). Catalysed by 3-isopropylmalate/(R)-2-methylmalate dehydratase large subunit: Thal_0843; 3-isopropylmalate/(R)-2-methylmalate dehydratase small subunit: Thal_1477. Then: (2R,3S)-3-Isopropylmalate <=> 2-Isopropylmaleate + H2O (R04001, EC 4.2.1.33). Catalysed by 3-isopropylmalate/(R)-2-methylmalate dehydratase large subunit: Thal_0843; 3-isopropylmalate/(R)-2-methylmalate dehydratase small subunit: Thal_1477.
3. (2R,3S)-3-Isopropylmalate => 4-Methyl-2-oxopentanoate. (2R,3S)-3-Isopropylmalate + NAD+ <=> (2S)-2-Isopropyl-3-oxosuccinate + NADH + H+ (R04426, EC 1.1.1.85). Catalysed by 3-isopropylmalate dehydrogenase: Thal_0592. Then: 4-Methyl-2-oxopentanoate + CO2 <=> (2S)-2-Isopropyl-3-oxosuccinate (R01652). Non-enzymatic.

## Isoleucine biosynthesis, pyruvate => 2-oxobutanoate (module M00535, partly present)
1. Pyruvate => (R)-2-Methylmalate. Reaction R07399. No gene is listed for this step.
2. (R)-2-Methylmalate => 2-Methylmaleate. (R)-2-Methylmalate <=> 2-Methylmaleate + H2O (R03896, EC 4.2.1.35). Catalysed by 3-isopropylmalate/(R)-2-methylmalate dehydratase large subunit: Thal_0843; 3-isopropylmalate/(R)-2-methylmalate dehydratase small subunit: Thal_1477.
3. 2-Methylmaleate => D-erythro-3-Methylmalate. 2-Methylmaleate + H2O <=> D-erythro-3-Methylmalate (R03898, EC 4.2.1.35). Catalysed by 3-isopropylmalate/(R)-2-methylmalate dehydratase large subunit: Thal_0843; 3-isopropylmalate/(R)-2-methylmalate dehydratase small subunit: Thal_1477.
4. D-erythro-3-Methylmalate => 2-Oxobutanoate. 2-Oxobutanoate + CO2 + NADH + H+ <=> D-erythro-3-Methylmalate + NAD+ (R00994, EC 1.1.1.85). Catalysed by 3-isopropylmalate dehydrogenase: Thal_0592.

## Further reactions
  L-Leucine <=> 4-Methyl-2-oxopentanoate. L-Leucine + 2-Oxoglutarate <=> 4-Methyl-2-oxopentanoate + L-Glutamate (R01090, EC 2.6.1.42). Catalysed by branched-chain amino acid aminotransferase: Thal_0472.

## Modules complete in this genome
  Valine/isoleucine biosynthesis, pyruvate => valine / 2-oxobutanoate => isoleucine (M00019)
  Leucine biosynthesis, 2-oxoisovalerate => 2-oxoisocaproate (M00432)
